Pathway: Oxidative phosphorylation - Suncus etruscus (white-toothed pygmy shrew)
KEGG pathway setr00190
Organism: Suncus etruscus (white-toothed pygmy shrew) (Eukaryotes > Animals > Mammals > Eulipotyphla)
Genes are placed on KEGG's reference pathway by orthology. The organism may not use every step.
Class: Metabolism > Energy metabolism

Reactions:
* Succinate + Quinone => Fumarate + Hydroquinone. Quinone + Succinate <=> Hydroquinone + Fumarate (R02164, EC 1.3.5.1). Catalysed by succinate dehydrogenase (ubiquinone) flavoprotein subunit: SDHA (126000779); succinate dehydrogenase (ubiquinone) iron-sulfur subunit: 126000960, SDHB (126006611), 126024081; succinate dehydrogenase (ubiquinone) cytochrome b560 subunit: SDHC (126014166); succinate dehydrogenase (ubiquinone) membrane anchor subunit: 126011325, SDHD (126016153), 126027455.
* Ubiquinone + NADH + H+ => Ubiquinol + NAD+. Ubiquinone + NADH + H+ + 4 H+ <=> Ubiquinol + NAD+ + 4 H+ (R11945, EC 7.1.1.2). Catalysed by NADH dehydrogenase (ubiquinone) Fe-S protein 1: NDUFS1 (126009006); NADH dehydrogenase (ubiquinone) Fe-S protein 2: NDUFS2 (126014170); NADH dehydrogenase (ubiquinone) Fe-S protein 3: NDUFS3 (126017831); NADH dehydrogenase (ubiquinone) Fe-S protein 7: NDUFS7 (126029640); NADH dehydrogenase (ubiquinone) Fe-S protein 8: NDUFS8 (126019082); NADH dehydrogenase (ubiquinone) flavoprotein 1: NDUFV1 (126018795); NADH dehydrogenase (ubiquinone) flavoprotein 2: NDUFV2 (126003788).
* Ubiquinone + Succinate <=> Ubiquinol + Fumarate (R13223, EC 1.3.5.1). Catalysed by succinate dehydrogenase (ubiquinone) flavoprotein subunit: SDHA; succinate dehydrogenase (ubiquinone) iron-sulfur subunit: 126000960, SDHB, 126024081.

Other genes on the map:
* COX15 (125994776): cytochrome c oxidase assembly protein COX15 homolog [K02259; EC 1.17.99.9]
* NDUFB8 (125994826): NADH dehydrogenase [ubiquinone] 1 beta subcomplex subunit 8, mitochondrial [K03964]
* 125994849: cytochrome c oxidase subunit 7a [K02270]
* LHPP (125994950): phospholysine phosphohistidine inorganic pyrophosphate phosphatase [K11725; EC 3.6.1.1, 3.1.3.-]
* 125996207: F-type H+-transporting ATPase subunit d [K02138]
* ATP6V1G2 (125996512): V-type proton ATPase subunit G 2 [K02152]
* 125996596: NADH dehydrogenase (ubiquinone) 1 alpha subcomplex subunit 1 [K03945]
* 125997212: ubiquinol-cytochrome c reductase cytochrome c1 subunit [K00413]
* ATP5PB (125997347): ATP synthase F(0) complex subunit B1, mitochondrial [K02127]
* NDUFB9 (125997374): NADH dehydrogenase [ubiquinone] 1 beta subcomplex subunit 9 [K03965]
* 125997442: cytochrome c oxidase subunit 7a [K02270]
* 125998124: NADH dehydrogenase (ubiquinone) 1 beta subcomplex subunit 11 [K11351]
* 125998178: F-type H+-transporting ATPase subunit c [K02128]
* 125998229: cytochrome c oxidase subunit 7c [K02272]
* 125998705: V-type H+-transporting ATPase subunit G [K02152]
* ATP6AP1 (125999078): V-type proton ATPase subunit S1 [K03662]
* NDUFB11 (125999297): NADH dehydrogenase [ubiquinone] 1 beta subcomplex subunit 11, mitochondrial [K11351]
* 125999312: cytochrome c oxidase subunit 7b [K02271]
* NDUFA1 (125999564): NADH dehydrogenase [ubiquinone] 1 alpha subcomplex subunit 1 [K03945]
* 126000573: ubiquinol-cytochrome c reductase subunit 7 [K00417]
* 126000749: cytochrome c oxidase subunit 6a [K02266]
* NDUFS6 (126000803): NADH dehydrogenase [ubiquinone] iron-sulfur protein 6, mitochondrial [K03939]
* NDUFB10 (126000917): NADH dehydrogenase [ubiquinone] 1 beta subcomplex subunit 10 isoform X1 [K03966]
* NDUFS4 (126000955): NADH dehydrogenase [ubiquinone] iron-sulfur protein 4, mitochondrial [K03937]
* 126000959: cytochrome c oxidase subunit 7a [K02270]
* ATP6V0C (126001298): V-type proton ATPase 16 kDa proteolipid subunit c [K02155]
* 126001695: cytochrome c oxidase subunit 6a [K02266]
* 126001808: NADH dehydrogenase (ubiquinone) 1 alpha subcomplex subunit 5 [K03949]
* 126001970: V-type H+-transporting ATPase subunit G [K02152]
* ATP6V0A2 (126002008): V-type proton ATPase 116 kDa subunit a 2 [K02154]
* COXFA4 (126002018): cytochrome c oxidase subunit NDUFA4 [K03948]
* 126002106: cytochrome c [K08738]
* ATP6V0E2 (126003250): V-type proton ATPase subunit e 2 [K02153]
* ATP6V1G3 (126003492): V-type proton ATPase subunit G 3 [K02152]
* 126003496: cytochrome c oxidase subunit 7a [K02270]
* ATP5PD (126003600): ATP synthase subunit d, mitochondrial [K02138]
* NDUFB1 (126003626): NADH dehydrogenase [ubiquinone] 1 beta subcomplex subunit 1 [K03957]
* NDUFC1 (126003827): NADH dehydrogenase [ubiquinone] 1 subunit C1, mitochondrial [K03967]
* ATP6V1D (126004074): V-type proton ATPase subunit D [K02149]
* 126004107: V-type H+-transporting ATPase subunit G [K02152]
* 126004362: cytochrome c oxidase subunit 7c [K02272]
* ATP6V1B2 (126004537): V-type proton ATPase subunit B, brain isoform [K02147]
* 126004572: cytochrome c oxidase subunit 7a [K02270]
* NDUFA5 (126005441): NADH dehydrogenase [ubiquinone] 1 alpha subcomplex subunit 5 [K03949]
* NDUFA6 (126006336): NADH dehydrogenase [ubiquinone] 1 alpha subcomplex subunit 6 [K03950]
* 126006354: cytochrome c oxidase subunit 7c [K02272]
* NDUFA9 (126006582): NADH dehydrogenase [ubiquinone] 1 alpha subcomplex subunit 9, mitochondrial [K03953]
* 126006650: ubiquinol-cytochrome c reductase subunit 6 [K00416]
* 126006652: ubiquinol-cytochrome c reductase subunit 6 [K00416]
* 126007028: cytochrome c oxidase assembly protein subunit 11 [K02258]
* NDUFA8 (126008808): NADH dehydrogenase [ubiquinone] 1 alpha subcomplex subunit 8 [K03952]
* NDUFA10 (126008957): NADH dehydrogenase [ubiquinone] 1 alpha subcomplex subunit 10, mitochondrial [K03954]
* NDUFB3 (126008988): NADH dehydrogenase [ubiquinone] 1 beta subcomplex subunit 3 [K03959]
* 126008992: cytochrome c oxidase subunit 6b [K02267]
* ATP5MC3 (126009148): ATP synthase F(0) complex subunit C3, mitochondrial [K02128]
* 126009211: NADH dehydrogenase (ubiquinone) 1 alpha subcomplex subunit 12 [K11352]
* ATP6V1C1 (126009460): V-type proton ATPase subunit C 1 [K02148]
* 126009491: ubiquinol-cytochrome c reductase subunit 7 [K00417]
* 126009498: cytochrome c oxidase subunit 6c [K02268]
* ATP6V1G1 (126009674): V-type proton ATPase subunit G 1 [K02152]
* NDUFB6 (126009692): NADH dehydrogenase [ubiquinone] 1 beta subcomplex subunit 6 [K03962]
* 126009755: cytochrome c [K08738]
* 126010782: F-type H+-transporting ATPase subunit c [K02128]
* 126010787: NADH dehydrogenase (ubiquinone) 1 subunit C1 [K03967]
* ATP6V0A4 (126010813): LOW QUALITY PROTEIN: V-type proton ATPase 116 kDa subunit a 4 [K02154]
* 126010821: NADH dehydrogenase (ubiquinone) 1 alpha subcomplex subunit 4 [K03948]
* ATP6V0B (126011268): V-type proton ATPase 21 kDa proteolipid subunit c'' [K03661]
* NDUFS5 (126011360): NADH dehydrogenase [ubiquinone] iron-sulfur protein 5 [K03938]
* 126011371: ubiquinol-cytochrome c reductase subunit 6 [K00416]
* 126011378: NADH dehydrogenase (ubiquinone) 1 beta subcomplex subunit 1 [K03957]
* 126011490: NADH dehydrogenase (ubiquinone) 1 alpha subcomplex subunit 1 [K03945]
* ATP6V1F (126011994): V-type proton ATPase subunit F [K02151]
* NDUFB2 (126012058): LOW QUALITY PROTEIN: NADH dehydrogenase [ubiquinone] 1 beta subcomplex subunit 2, mitochondrial [K03958]
* NDUFB5 (126012094): NADH dehydrogenase [ubiquinone] 1 beta subcomplex subunit 5, mitochondrial [K03961]
* ATP6V0E1 (126012265): V-type proton ATPase subunit e 1 [K02153]
* NDUFC2 (126013264): NADH dehydrogenase [ubiquinone] 1 subunit C2 [K03968]
* ATP5F1C (126013295): ATP synthase subunit gamma, mitochondrial isoform X1 [K02136]
* ATP5F1E (126013331): ATP synthase subunit epsilon, mitochondrial [K02135]
* 126013516: cytochrome c [K08738]
* 126013519: NADH dehydrogenase (ubiquinone) 1 subunit C1 [K03967]
* 126013605: cytochrome c oxidase subunit 6c [K02268]
* 126013793: NADH dehydrogenase (ubiquinone) 1 subunit C2 [K03968]
* 126013804: cytochrome c oxidase subunit 7a [K02270]
* 126013819: LOW QUALITY PROTEIN: protoheme IX farnesyltransferase, mitochondrial [K02257; EC 2.5.1.141]
* 126014052: ubiquinol-cytochrome c reductase core subunit 1 [K00414]
* 126015454: NADH dehydrogenase (ubiquinone) 1 alpha subcomplex subunit 6 [K03950]
* ATP5MG (126015617): ATP synthase subunit g, mitochondrial [K02140]
* 126015739: cytochrome c [K08738]
* 126015850: NADH dehydrogenase (ubiquinone) Fe-S protein 6 [K03939]
* 126015993: cytochrome c oxidase subunit 5a [K02264]
* ATP4B (126016026): potassium-transporting ATPase subunit beta [K01543; EC 7.2.2.19]
* 126016071: cytochrome c [K08738]
* 126016123: cytochrome c oxidase subunit 7a [K02270]
* 126016349: V-type H+-transporting ATPase subunit e [K02153]
* ATP6V0A1 (126016718): V-type proton ATPase 116 kDa subunit a 1 isoform X1 [K02154]
* 126017461: cytochrome c oxidase subunit 4 [K02263]
* 126017903: cytochrome c oxidase subunit 7a [K02270]
* 126018017: cytochrome c oxidase subunit 7c [K02272]
* 126018118: F-type H+-transporting ATPase subunit c [K02128]
* 126018163: protoheme IX farnesyltransferase, mitochondrial-like isoform X1 [K02257; EC 2.5.1.141]
* 126018319: V-type H+-transporting ATPase subunit G [K02152]
* 126018992: ubiquinol-cytochrome c reductase subunit 8 [K00418]
* TCIRG1 (126019106): V-type proton ATPase 116 kDa subunit a 3 [K02154]
* ATP5MC1 (126019744): ATP synthase F(0) complex subunit C1, mitochondrial [K02128]
* 126020038: cytochrome c [K08738]
* 126020042: cytochrome c [K08738]
* ATP5F1A (126020075): ATP synthase subunit alpha, mitochondrial isoform X1 [K02132]
* 126020094: cytochrome c oxidase subunit 7b [K02271]
* ATP12A (126020178): potassium-transporting ATPase alpha chain 2 [K01544; EC 7.2.2.19]
* ATP6V1H (126020445): V-type proton ATPase subunit H isoform X1 [K02144]
* ATP6V0D2 (126020644): V-type proton ATPase subunit d 2 [K02146]
* NDUFA12 (126021964): NADH dehydrogenase [ubiquinone] 1 alpha subcomplex subunit 12 [K11352]
* 126022016: LOW QUALITY PROTEIN: inorganic pyrophosphatase-like [K01507; EC 3.6.1.1]
* ATP6V1E1 (126022106): LOW QUALITY PROTEIN: V-type proton ATPase subunit E 1 [K02150]
* COXFA4L2 (126022243): NADH dehydrogenase [ubiquinone] 1 alpha subcomplex subunit 4-like 2 [K03948]
* 126022354: cytochrome c oxidase subunit 6b [K02267]
* ATP5MC2 (126022648): ATP synthase F(0) complex subunit C2, mitochondrial [K02128]
* 126022760: cytochrome c oxidase subunit 7a [K02270]
* ATP5F1B (126022974): ATP synthase subunit beta, mitochondrial [K02133; EC 7.1.2.2]
* COX7A2L (126023893): cytochrome c oxidase subunit 7a [K02270]
* 126023898: NADH dehydrogenase (ubiquinone) 1 beta subcomplex subunit 9 [K03965]
* ATP6V1E2 (126023946): LOW QUALITY PROTEIN: V-type proton ATPase subunit E 2 [K02150]
* 126023947: V-type H+-transporting ATPase subunit E [K02150]
* 126023961: cytochrome c oxidase assembly protein subunit 17 [K02260]
* 126024011: cytochrome c [K08738]
* ATP6V1C2 (126024077): V-type proton ATPase subunit C 2 isoform X1 [K02148]
* 126024413: V-type H+-transporting ATPase subunit E [K02150]
* 126024439: cytochrome c oxidase subunit 5b [K02265]
* 126024517: V-type H+-transporting ATPase subunit E [K02150]
* ATP6V1B1 (126024627): V-type proton ATPase subunit B, kidney isoform [K02147]
* NDUFV3 (126025659): NADH dehydrogenase [ubiquinone] flavoprotein 3, mitochondrial [K03944]
* 126026055: V-type proton ATPase catalytic subunit A-like [K02145; EC 7.1.2.2]
* ATP6V1A (126026056): V-type proton ATPase catalytic subunit A [K02145; EC 7.1.2.2]
* ATP5PO (126026102): ATP synthase subunit O, mitochondrial [K02137]
* ATP5PF (126026121): ATP synthase-coupling factor 6, mitochondrial [K02131]
* 126026123: NADH dehydrogenase (ubiquinone) 1 beta subcomplex subunit 2 [K03958]
* NDUFB4 (126026233): NADH dehydrogenase [ubiquinone] 1 beta subcomplex subunit 4 [K03960]
* 126026240: cytochrome c oxidase assembly protein subunit 17 [K02260]
* NDUFA2 (126027062): LOW QUALITY PROTEIN: NADH dehydrogenase [ubiquinone] 1 alpha subcomplex subunit 2 [K03946]
* 126027263: cytochrome b-c1 complex subunit Rieske, mitochondrial [K00411; EC 7.1.1.8]
* ATP6V0D1 (126027409): V-type proton ATPase subunit d 1 [K02146]
* PPA2 (126027556): inorganic pyrophosphatase 2, mitochondrial [K01507; EC 3.6.1.1]
* 126027685: cytochrome c oxidase subunit 6b [K02267]
* 126027687: cytochrome c oxidase subunit 7a [K02270]
* 126027782: cytochrome c oxidase subunit 4 [K02263]
* 126027799: ubiquinol-cytochrome c reductase subunit 8 [K00418]
* 126027939: NADH dehydrogenase (ubiquinone) Fe-S protein 5 [K03938]
* 126028075: cytochrome c oxidase subunit 6b [K02267]
* NDUFA3 (126028076): NADH dehydrogenase [ubiquinone] 1 alpha subcomplex subunit 3 [K03947]
* ATP4A (126028489): potassium-transporting ATPase alpha chain 1 [K01542; EC 7.2.2.19]
* ATP5F1D (126029647): ATP synthase subunit delta, mitochondrial [K02134]
* 126029650: ubiquinol-cytochrome c reductase subunit 10 [K00420]
* NDUFA11 (126029752): NADH dehydrogenase [ubiquinone] 1 alpha subcomplex subunit 11 [K03956]
* 126029975: F-type H+-transporting ATPase subunit b [K02127]
* NDUFA13 (126030311): NADH dehydrogenase [ubiquinone] 1 alpha subcomplex subunit 13 [K11353]
* 126030399: F-type H+-transporting ATPase subunit f [K02130]
* NDUFB7 (126030545): NADH dehydrogenase [ubiquinone] 1 beta subcomplex subunit 7 [K03963]
* 126030676: ubiquinol-cytochrome c reductase subunit 9 [K00419]
* 126030788: V-type H+-transporting ATPase subunit e [K02153]
* PPA1 (126030930): inorganic pyrophosphatase [K01507; EC 3.6.1.1]
* NDUFAB1 (126030966): acyl carrier protein, mitochondrial [K03955]
* 126030981: cytochrome c oxidase subunit 6a [K02266]
* 126031102: cytochrome c [K08738]
* NDUFA7 (126031189): NADH dehydrogenase [ubiquinone] 1 alpha subcomplex subunit 7 isoform X1 [K03951]
* 126031235: ubiquinol-cytochrome c reductase core subunit 2 [K00415]
* ATP5ME (126032333): ATP synthase subunit e, mitochondrial [K02129]
* 126032507: F-type H+-transporting ATPase subunit g [K02140]

Compounds on the reference map, across all species:
H2O; ATP; NAD+; NADH; Oxygen; ADP; Orthophosphate; Diphosphate; Succinate; H+; Fumarate; Triphosphate

Modules complete in this genome:
* NADH dehydrogenase (ubiquinone) Fe-S protein/flavoprotein complex, mitochondria (M00143)
* NADH dehydrogenase (ubiquinone) 1 alpha subcomplex (M00146)
* NADH dehydrogenase (ubiquinone) 1 beta subcomplex (M00147)
* Succinate dehydrogenase (ubiquinone) (M00148)
* V-type ATPase, eukaryotes (M00160)
